# Carbohydrate metabolism > nucleotide sugar biosynthesis > UDP-D-glucuronic acid biosynthesis > UDP-D-glucose 6-dehydrogenase

Organism: Helianthus annuus
Source: MapMan bin assignment (PLAZA 5.0)

Genes assigned to this bin (6):
- HanXRQChr02g0042541
- HanXRQChr04g0103811
- HanXRQChr05g0135871
- HanXRQChr14g0448771
- HanXRQChr15g0473051
- HanXRQChr17g0551811

Identifier: 3.13.3.1
Parent bin: Carbohydrate metabolism > nucleotide sugar biosynthesis > UDP-D-glucuronic acid biosynthesis
